Path2Models BMID000000142314: Glycerophospholipid metabolism
Organism: Candidatus Methylomirabilis oxyfera
18 reactions and 13 genes.
The model assigns no subsystems; reactions are grouped by the KEGG pathway of their KEGG reaction, so a group may be only a fragment of its pathway. Arrows are two-way because the pipeline did not curate directions.

1. CDP-diacylglycerol:L-serine 3-phosphatidyltransferase, EC 2.7.8.8
   H(+) + CMP + 3-sn-phosphatidyl-L-serine <=> a CDP-diacylglycerol + L-serine  (intracellular)
   Genes: DAMO_1340
   KEGG R01800

2. CDP-diacylglycerol:choline O-phosphatidyltransferase, EC 2.7.8.24
   H(+) + a 1,2-diacyl-sn-glycero-3-phosphocholine + CMP <=> a CDP-diacylglycerol + choline  (intracellular)
   Genes: DAMO_0834
   KEGG R05794

3. CTP:phosphatidate cytidyltransferase, EC 2.7.7.41
   H(+) + diphosphate(3-) + a CDP-diacylglycerol <=> H(+) + a 1,2-diacylglycerol-3-phosphate + CTP(3-)  (intracellular)
   Genes: DAMO_0675
   KEGG R01799

4. acyl-CoA:1-acyl-sn-glycerol-3-phosphate 2-O-acyltransferase, EC 2.3.1.51
   a 1,2-diacylglycerol-3-phosphate + CoA <=> 1-acyl-sn-glycerol 3-phosphate + acyl-CoA  (intracellular)
   Genes: DAMO_1369
   KEGG R02241

5. acyl-CoA:sn-glycerol-3-phosphate 1-O-acyltransferase, EC 2.3.1.15
   CoA + 1-acyl-sn-glycerol 3-phosphate <=> acyl-CoA + sn-glycerol 3-phosphate(2-)  (intracellular)
   Genes: DAMO_1196 or DAMO_1438
   KEGG R00851

6. sn-Glycero-3-phosphoethanolamine glycerophosphohydrolase, EC 3.1.4.2, 3.1.4.46
   H2O + sn-glycero-3-phosphoethanolamine zwitterion <=> H(+) + ethanolamine + sn-glycerol 3-phosphate(2-)  (intracellular)
   Genes: DAMO_2602
   KEGG R01470

7. L-1-phosphatidylethanolamine:L-serine phosphatidyltransferase, EC 2.7.8.29
   ethanolamine + 3-sn-phosphatidyl-L-serine <=> sn-glycero-3-phosphoethanolamine zwitterion + L-serine  (intracellular)
   Genes: DAMO_1339
   KEGG R07376

8. Phsophatidyl-L-serine carboxy-lyase, EC 4.1.1.65
   H(+) + 3-sn-phosphatidyl-L-serine <=> CO(2) + sn-glycero-3-phosphoethanolamine zwitterion  (intracellular)
   Genes: DAMO_1339
   KEGG R02055

9. S-Adenosyl-L-methionine:phosphatidylethanolamine N-methyltransferase, EC 2.1.1.17
   H(+) + S-adenosyl-L-homocysteine + phosphatidyl-N-methylethanolamine <=> S-adenosyl-L-methionine + sn-glycero-3-phosphoethanolamine zwitterion  (intracellular)
   Genes: DAMO_1446
   KEGG R02056

10. S-Adenosyl-L-methionine:phosphatidyl-N-dimethylethanolamine N-methyltransferase, EC 2.1.1.16, 2.1.1.71
   H(+) + a 1,2-diacyl-sn-glycero-3-phosphocholine + S-adenosyl-L-homocysteine <=> S-adenosyl-L-methionine + phosphatidyl-N,N-dimethylethanolamine  (intracellular)
   Genes: DAMO_1446
   KEGG R01320

11. S-Adenosyl-L-methionine:phosphatidyl-N-methylethanolamine N-methyltransferase, EC 2.1.1.16, 2.1.1.71
   H(+) + S-adenosyl-L-homocysteine + phosphatidyl-N,N-dimethylethanolamine <=> S-adenosyl-L-methionine + phosphatidyl-N-methylethanolamine  (intracellular)
   Genes: DAMO_1446
   KEGG R03424

12. sn-Glycerol-3-phosphate:NAD+ 2-oxidoreductase, EC 1.1.1.261, 1.1.1.8, 1.1.1.94
   H(+) + NADH(2-) + glycerone phosphate <=> sn-glycerol 3-phosphate(2-) + NAD(+)  (intracellular)
   Genes: DAMO_1523
   KEGG R00842

13. sn-Glycerol-3-phosphate:NADP+ 2-oxidoreductase, EC 1.1.1.261, 1.1.1.94
   H(+) + NADPH + glycerone phosphate <=> NADP(+) + sn-glycerol 3-phosphate(2-)  (intracellular)
   Genes: DAMO_1523
   KEGG R00844

14. sn-Glycero-3-phosphocholine glycerophosphohydrolase, EC 3.1.4.2, 3.1.4.46
   H2O + L-alpha-glycerophosphocholine <=> H(+) + sn-glycerol 3-phosphate(2-) + choline  (intracellular)
   Genes: DAMO_2602
   KEGG R01030

15. CDP-diacylglycerol:sn-glycerol-3-phosphate 3-phosphatidyltransferase, EC 2.7.8.5
   H(+) + CMP + 3-(3-sn-phosphatidyl)-sn-glycerol 1-phosphate <=> a CDP-diacylglycerol + sn-glycerol 3-phosphate(2-)  (intracellular)
   Genes: DAMO_1195 or DAMO_1207
   KEGG R01801

16. ATP:1,2-diacylglycerol 3-phosphotransferase, EC 2.7.1.107
   H(+) + a 1,2-diacylglycerol-3-phosphate + ADP <=> ATP + 1,2-diacyl-sn-glycerol  (intracellular)
   Genes: DAMO_2992
   KEGG R02240

17. 1,2-diacyl-sn-glycerol 3-phosphate phosphohydrolase, EC 3.1.3.4, 3.1.3.81
   1,2-diacyl-sn-glycerol + phosphate <=> a 1,2-diacylglycerol-3-phosphate + H2O  (intracellular)
   Genes: DAMO_2992
   KEGG R02239

18. CTP:1,2-diacyl-sn-glycerol 3-phosphotransferase, EC 2.7.1.174
   H(+) + a 1,2-diacylglycerol-3-phosphate + CDP <=> 1,2-diacyl-sn-glycerol + CTP(3-)  (intracellular)
   Genes: DAMO_2992
   KEGG R09944